Organism: Paraglaciecola polaris LMG 21857. Proteins placed by automatic annotation (unreviewed entries).

Other members. Genes: acpP (GPLA_1969, K6Z9T2)

Pathway: KDO(2)-lipid A biosynthesis (glycolipid biosynthesis) in Paraglaciecola polaris LMG 21857.
